EMBL GEMs Mycobacterium leprae TN: Anaplerotic Reactions
Organism: Mycobacterium leprae TN
5 reactions and 5 genes.
The model file names no subsystems; reactions are grouped by the subsystem or pathway that their identifiers have in BiGG, VMH, KEGG or MetaCyc, so a group may be only a fragment of its pathway.

1. Malate synthase (MALS), EC 2.3.3.9
   Acetyl-CoA + Glyoxylate + H2O => Coenzyme A + H+ + L-Malate  (cytosol)
   Genes: NP_302379.1

2. Inorganic diphosphatase (PPA), EC 3.6.1.1
   H2O + Diphosphate => H+ + 2 Phosphate  (cytosol)
   Genes: NP_301276.1 or NP_302578.1

3. Inorganic triphosphatase (PPA2), EC 3.6.1.25
   H2O + Inorganic triphosphate => H+ + Phosphate + Diphosphate  (cytosol)
   Genes: NP_302578.1

4. Phosphoenolpyruvate carboxylase (PPC), EC 4.1.1.31
   CO2 + H2O + Phosphoenolpyruvate => H+ + Oxaloacetate + Phosphate  (cytosol)
   Genes: NP_301490.1

5. Phosphoenolpyruvate carboxykinase (PPCK), EC 4.1.1.49
   ATP + Oxaloacetate => ADP + CO2 + Phosphoenolpyruvate  (cytosol)
   Genes: NP_302681.1

Genes: NP_302379.1, NP_301276.1, NP_302578.1, NP_301490.1, NP_302681.1